Fatty acid biosynthesis in Marininema halotolerans

Class: Lipid metabolism. Proteins placed by automatic annotation (unreviewed entries).

Member: enoyl-[acyl-carrier-protein] reductase (NADH) (EC 1.3.1.9); trans-2-enoyl-CoA reductase (NAD(+)) (EC 1.3.1.44). Genes: fabV (SAMN05444972_101302, A0A1I6P1R8)
  a 2,3-saturated acyl-[ACP] + NAD(+) = a (2E)-enoyl-[ACP] + NADH + H(+) [RHEA:10240]
  a 2,3-saturated acyl-CoA + NAD(+) = a (2E)-enoyl-CoA + NADH + H(+) [RHEA:18177]
Member: beta-ketoacyl-[acyl-carrier-protein] synthase III (EC 2.3.1.180); branched-chain beta-ketoacyl-[acyl-carrier-protein] synthase (EC 2.3.1.300). Genes: fabH (SAMN05444972_103140, A0A1I6QH06)
  malonyl-[ACP] + acetyl-CoA + H(+) = 3-oxobutanoyl-[ACP] + CO2 + CoA [RHEA:12080]
  2-methylpropanoyl-CoA + malonyl-[ACP] + H(+) = 4-methyl-3-oxopentanoyl-[ACP] + CO2 + CoA [RHEA:42268]
  3-methylbutanoyl-CoA + malonyl-[ACP] + H(+) = 5-methyl-3-oxohexanoyl-[ACP] + CO2 + CoA [RHEA:42272]
  (2S)-2-methylbutanoyl-CoA + malonyl-[ACP] + H(+) = (4S)-4-methyl-3-oxohexanoyl-[ACP] + CO2 + CoA [RHEA:42276]
Member: 3-oxoacyl-[acyl-carrier-protein] reductase (EC 1.1.1.100). Genes: SAMN05444972_103142 (A0A1I6QGT2)
  a (3R)-hydroxyacyl-[ACP] + NADP(+) = a 3-oxoacyl-[ACP] + NADPH + H(+) [RHEA:17397]
Member: beta-ketoacyl-[acyl-carrier-protein] synthase I (EC 2.3.1.41); beta-ketoacyl-[acyl-carrier-protein] synthase II (EC 2.3.1.179). Genes: SAMN05444972_103144 (A0A1I6QGN2)
  a fatty acyl-[ACP] + malonyl-[ACP] + H(+) = a 3-oxoacyl-[ACP] + holo-[ACP] + CO2 [RHEA:22836]
  (9Z)-hexadecenoyl-[ACP] + malonyl-[ACP] + H(+) = 3-oxo-(11Z)-octadecenoyl-[ACP] + holo-[ACP] + CO2 [RHEA:55040]
Other members. Genes: acpP (SAMN05444972_103143, A0A1I6QH51), SAMN05444972_111110 (A0A1I6TVC1)
